Regulon: OBART01G35680 targets (part 2 of 4)
Species: Oryza barthii
Database: PlantRegMap
Method: promoter scan with the factor's binding motif, no further support

Genes with the motif in their promoter, continued:
OBART02G37670 OBART02G37720 OBART02G37730 OBART02G37770 OBART02G37820 OBART02G37860 OBART02G37950 OBART02G37960 OBART02G37990 OBART02G38030 OBART02G38040 OBART02G38100 OBART02G38110 OBART02G38130 OBART02G38170 OBART02G38180 OBART02G38320 OBART02G38330 OBART02G38360 OBART02G38370 OBART02G38380 OBART02G38390 OBART02G38410 OBART02G38450 OBART02G38500
OBART02G38520 OBART03G00100 OBART03G00120 OBART03G00380 OBART03G00420 OBART03G00440 OBART03G00620 OBART03G00650 OBART03G00670 OBART03G00680 OBART03G00720 OBART03G00780 OBART03G00820 OBART03G00840 OBART03G00870 OBART03G00900 OBART03G00910 OBART03G00960 OBART03G01010 OBART03G01030 OBART03G01050 OBART03G01070 OBART03G01080 OBART03G01110 OBART03G01150
OBART03G01170 OBART03G01190 OBART03G01220 OBART03G01250 OBART03G01260 OBART03G01280 OBART03G01290 OBART03G01350 OBART03G01420 OBART03G01460 OBART03G01550 OBART03G01570 OBART03G01610 OBART03G01650 OBART03G01720 OBART03G01800 OBART03G01810 OBART03G01900 OBART03G01980 OBART03G02000 OBART03G02040 OBART03G02050 OBART03G02150 OBART03G02160 OBART03G02170
OBART03G02210 OBART03G02250 OBART03G02280 OBART03G02300 OBART03G02310 OBART03G02330 OBART03G02360 OBART03G02380 OBART03G02420 OBART03G02510 OBART03G02520 OBART03G02560 OBART03G02650 OBART03G02660 OBART03G02720 OBART03G02730 OBART03G02810 OBART03G02820 OBART03G02850 OBART03G02860 OBART03G02950 OBART03G02970 OBART03G03080 OBART03G03110 OBART03G03220
OBART03G03240 OBART03G03250 OBART03G03270 OBART03G03400 OBART03G03410 OBART03G03430 OBART03G03550 OBART03G03560 OBART03G03630 OBART03G03640 OBART03G03650 OBART03G03670 OBART03G03680 OBART03G03750 OBART03G03800 OBART03G03850 OBART03G03990 OBART03G04000 OBART03G04040 OBART03G04100 OBART03G04150 OBART03G04180 OBART03G04190 OBART03G04230 OBART03G04240
OBART03G04260 OBART03G04270 OBART03G04280 OBART03G04290 OBART03G04330 OBART03G04350 OBART03G04400 OBART03G04410 OBART03G04420 OBART03G04440 OBART03G04500 OBART03G04560 OBART03G04590 OBART03G04620 OBART03G04790 OBART03G04840 OBART03G04860 OBART03G04870 OBART03G04890 OBART03G04920 OBART03G04930 OBART03G04940 OBART03G05030 OBART03G05060 OBART03G05110
OBART03G05140 OBART03G05180 OBART03G05190 OBART03G05220 OBART03G05250 OBART03G05280 OBART03G05290 OBART03G05320 OBART03G05390 OBART03G05440 OBART03G05450 OBART03G05480 OBART03G05520 OBART03G05530 OBART03G05550 OBART03G05570 OBART03G05600 OBART03G05680 OBART03G05710 OBART03G05720 OBART03G05800 OBART03G05810 OBART03G05860 OBART03G05890 OBART03G05930
OBART03G05950 OBART03G05990 OBART03G06030 OBART03G06040 OBART03G06080 OBART03G06210 OBART03G06230 OBART03G06280 OBART03G06290 OBART03G06320 OBART03G06340 OBART03G06350 OBART03G06360 OBART03G06420 OBART03G06460 OBART03G06480 OBART03G06530 OBART03G06580 OBART03G06650 OBART03G06670 OBART03G06760 OBART03G06830 OBART03G06850 OBART03G06870 OBART03G06930
OBART03G06960 OBART03G06990 OBART03G07060 OBART03G07090 OBART03G07120 OBART03G07150 OBART03G07160 OBART03G07210 OBART03G07220 OBART03G07260 OBART03G07280 OBART03G07330 OBART03G07340 OBART03G07350 OBART03G07360 OBART03G07410 OBART03G07420 OBART03G07440 OBART03G07450 OBART03G07460 OBART03G07530 OBART03G07570 OBART03G07600 OBART03G07610 OBART03G07690
OBART03G07710 OBART03G07770 OBART03G07780 OBART03G07840 OBART03G07870 OBART03G07880 OBART03G07930 OBART03G07950 OBART03G07960 OBART03G07970 OBART03G07990 OBART03G08000 OBART03G08050 OBART03G08060 OBART03G08080 OBART03G08130 OBART03G08190 OBART03G08230 OBART03G08260 OBART03G08360 OBART03G08370 OBART03G08390 OBART03G08410 OBART03G08510 OBART03G08550
OBART03G08940 OBART03G08960 OBART03G08990 OBART03G09060 OBART03G09070 OBART03G09280 OBART03G09340 OBART03G09480 OBART03G09570 OBART03G09610 OBART03G09660 OBART03G09680 OBART03G09720 OBART03G09760 OBART03G10020 OBART03G10030 OBART03G10040 OBART03G10050 OBART03G10060 OBART03G10130 OBART03G10160 OBART03G10400 OBART03G10410 OBART03G10440 OBART03G10450
OBART03G10510 OBART03G10540 OBART03G10660 OBART03G10710 OBART03G10810 OBART03G10820 OBART03G10920 OBART03G10980 OBART03G11060 OBART03G11070 OBART03G11220 OBART03G11370 OBART03G11400 OBART03G11410 OBART03G11420 OBART03G11570 OBART03G11580 OBART03G11610 OBART03G11640 OBART03G11660 OBART03G11710 OBART03G11720 OBART03G11740 OBART03G11820 OBART03G11940
OBART03G12010 OBART03G12060 OBART03G12110 OBART03G12370 OBART03G12380 OBART03G12410 OBART03G12420 OBART03G12440 OBART03G12530 OBART03G12560 OBART03G12570 OBART03G12580 OBART03G12590 OBART03G12680 OBART03G12720 OBART03G12750 OBART03G12770 OBART03G12830 OBART03G12910 OBART03G12920 OBART03G13070 OBART03G13080 OBART03G13110 OBART03G13180 OBART03G13210
OBART03G13360 OBART03G13370 OBART03G13430 OBART03G13440 OBART03G13550 OBART03G13560 OBART03G13580 OBART03G13610 OBART03G13620 OBART03G13630 OBART03G13670 OBART03G13690 OBART03G13710 OBART03G13730 OBART03G13740 OBART03G13770 OBART03G13780 OBART03G13790 OBART03G13800 OBART03G13820 OBART03G13860 OBART03G13870 OBART03G13970 OBART03G14050 OBART03G14110
OBART03G14130 OBART03G14140 OBART03G14160 OBART03G14180 OBART03G14210 OBART03G14220 OBART03G14270 OBART03G14280 OBART03G14310 OBART03G14330 OBART03G14350 OBART03G14490 OBART03G14500 OBART03G14520 OBART03G14540 OBART03G14570 OBART03G14590 OBART03G14600 OBART03G14660 OBART03G14680 OBART03G14730 OBART03G14850 OBART03G14890 OBART03G14910 OBART03G14970
OBART03G15050 OBART03G15080 OBART03G15130 OBART03G15200 OBART03G15210 OBART03G15250 OBART03G15300 OBART03G15310 OBART03G15480 OBART03G15510 OBART03G15540 OBART03G15570 OBART03G15640 OBART03G15660 OBART03G15780 OBART03G15820 OBART03G15880 OBART03G15890 OBART03G15910 OBART03G15920 OBART03G15940 OBART03G15970 OBART03G16000 OBART03G16060 OBART03G16100
OBART03G16150 OBART03G16160 OBART03G16250 OBART03G16280 OBART03G16290 OBART03G16350 OBART03G16410 OBART03G16460 OBART03G16580 OBART03G16590 OBART03G16600 OBART03G16610 OBART03G16620 OBART03G16640 OBART03G16760 OBART03G16770 OBART03G16780 OBART03G16840 OBART03G16850 OBART03G16860 OBART03G16960 OBART03G17020 OBART03G17030 OBART03G17040 OBART03G17080
OBART03G17090 OBART03G17140 OBART03G17150 OBART03G17210 OBART03G17270 OBART03G17280 OBART03G17310 OBART03G17330 OBART03G17350 OBART03G17400 OBART03G17490 OBART03G17610 OBART03G17670 OBART03G17770 OBART03G17780 OBART03G17840 OBART03G17870 OBART03G17960 OBART03G17970 OBART03G18050 OBART03G18070 OBART03G18090 OBART03G18210 OBART03G18220 OBART03G18230
OBART03G18240 OBART03G18250 OBART03G18260 OBART03G18290 OBART03G18300 OBART03G18430 OBART03G18440 OBART03G18450 OBART03G18500 OBART03G18510 OBART03G18550 OBART03G18680 OBART03G18710 OBART03G18730 OBART03G18740 OBART03G18770 OBART03G18930 OBART03G19030 OBART03G19060 OBART03G19070 OBART03G19130 OBART03G19160 OBART03G19300 OBART03G19320 OBART03G19330
OBART03G19340 OBART03G19400 OBART03G19410 OBART03G19450 OBART03G19470 OBART03G19480 OBART03G19490 OBART03G19500 OBART03G19570 OBART03G19660 OBART03G19670 OBART03G19780 OBART03G19810 OBART03G19850 OBART03G19910 OBART03G19970 OBART03G20000 OBART03G20010 OBART03G20080 OBART03G20170 OBART03G20320 OBART03G20330 OBART03G20370 OBART03G20440 OBART03G20450
OBART03G20490 OBART03G20550 OBART03G20580 OBART03G20620 OBART03G20710 OBART03G20760 OBART03G20810 OBART03G20880 OBART03G20960 OBART03G20980 OBART03G21000 OBART03G21130 OBART03G21140 OBART03G21150 OBART03G21160 OBART03G21170 OBART03G21210 OBART03G21230 OBART03G21410 OBART03G21560 OBART03G21680 OBART03G21700 OBART03G21710 OBART03G21720 OBART03G21900
OBART03G21940 OBART03G21960 OBART03G21990 OBART03G22010 OBART03G22200 OBART03G22490 OBART03G22500 OBART03G22670 OBART03G22790 OBART03G22860 OBART03G22910 OBART03G22960 OBART03G22970 OBART03G22980 OBART03G22990 OBART03G23090 OBART03G23280 OBART03G23300 OBART03G23330 OBART03G23340 OBART03G23410 OBART03G23460 OBART03G23470 OBART03G23480 OBART03G23530
OBART03G23580 OBART03G23590 OBART03G23620 OBART03G23710 OBART03G23770 OBART03G23790 OBART03G23880 OBART03G23940 OBART03G23960 OBART03G23980 OBART03G23990 OBART03G24090 OBART03G24100 OBART03G24120 OBART03G24130 OBART03G24180 OBART03G24210 OBART03G24390 OBART03G24400 OBART03G24430 OBART03G24440 OBART03G24450 OBART03G24480 OBART03G24540 OBART03G24560
OBART03G24570 OBART03G24580 OBART03G24590 OBART03G24600 OBART03G24740 OBART03G24760 OBART03G24800 OBART03G24830 OBART03G24870 OBART03G24930 OBART03G24940 OBART03G24980 OBART03G25050 OBART03G25130 OBART03G25180 OBART03G25250 OBART03G25260 OBART03G25270 OBART03G25350 OBART03G25370 OBART03G25380 OBART03G25420 OBART03G25460 OBART03G25530 OBART03G25620
OBART03G25650 OBART03G25700 OBART03G25740 OBART03G25760 OBART03G25880 OBART03G25890 OBART03G25970 OBART03G26000 OBART03G26070 OBART03G26120 OBART03G26150 OBART03G26180 OBART03G26210 OBART03G26270 OBART03G26310 OBART03G26370 OBART03G26390 OBART03G26400 OBART03G26460 OBART03G26470 OBART03G26540 OBART03G26580 OBART03G26670 OBART03G26680 OBART03G26700
OBART03G26830 OBART03G26940 OBART03G27070 OBART03G27150 OBART03G27180 OBART03G27190 OBART03G27200 OBART03G27230 OBART03G27250 OBART03G27270 OBART03G27290 OBART03G27300 OBART03G27340 OBART03G27350 OBART03G27420 OBART03G27460 OBART03G27470 OBART03G27490 OBART03G27500 OBART03G27530 OBART03G27540 OBART03G27550 OBART03G27580 OBART03G27610 OBART03G27640
OBART03G27690 OBART03G27700 OBART03G27780 OBART03G27820 OBART03G27860 OBART03G27910 OBART03G27920 OBART03G27950 OBART03G27990 OBART03G28040 OBART03G28080 OBART03G28090 OBART03G28100 OBART03G28130 OBART03G28160 OBART03G28190 OBART03G28270 OBART03G28280 OBART03G28320 OBART03G28390 OBART03G28400 OBART03G28450 OBART03G28500 OBART03G28570 OBART03G28620
OBART03G28650 OBART03G28720 OBART03G28860 OBART03G28870 OBART03G28900 OBART03G28940 OBART03G28970 OBART03G28980 OBART03G28990 OBART03G29000 OBART03G29050 OBART03G29080 OBART03G29140 OBART03G29190 OBART03G29260 OBART03G29450 OBART03G29510 OBART03G29520 OBART03G29550 OBART03G29570 OBART03G29590 OBART03G29600 OBART03G29620 OBART03G29720 OBART03G29750
OBART03G29810 OBART03G29860 OBART03G29870 OBART03G29900 OBART03G29940 OBART03G29980 OBART03G30030 OBART03G30040 OBART03G30060 OBART03G30100 OBART03G30170 OBART03G30200 OBART03G30220 OBART03G30250 OBART03G30290 OBART03G30300 OBART03G30320 OBART03G30380 OBART03G30410 OBART03G30490 OBART03G30500 OBART03G30540 OBART03G30560 OBART03G30580 OBART03G30620
OBART03G30660 OBART03G30670 OBART03G30740 OBART03G30780 OBART03G30790 OBART03G30890 OBART03G30920 OBART03G30930 OBART03G31010 OBART03G31120 OBART03G31130 OBART03G31190 OBART03G31210 OBART03G31270 OBART03G31340 OBART03G31370 OBART03G31380 OBART03G31410 OBART03G31440 OBART03G31560 OBART03G31600 OBART03G31640 OBART03G31650 OBART03G31790 OBART03G31810
OBART03G31850 OBART03G31960 OBART03G31970 OBART03G31980 OBART03G32020 OBART03G32080 OBART03G32100 OBART03G32140 OBART03G32210 OBART03G32220 OBART03G32320 OBART03G32370 OBART03G32470 OBART03G32480 OBART03G32500 OBART03G32510 OBART03G32620 OBART03G32640 OBART03G32720 OBART03G32800 OBART03G32820 OBART03G32850 OBART03G32860 OBART03G32910 OBART03G32930
OBART03G33030 OBART03G33060 OBART03G33170 OBART03G33210 OBART03G33220 OBART03G33260 OBART03G33360 OBART03G33370 OBART03G33390 OBART03G33500 OBART03G33510 OBART03G33560 OBART03G33580 OBART03G33600 OBART03G33650 OBART03G33660 OBART03G33680 OBART03G33730 OBART03G33750 OBART03G33770 OBART03G33780 OBART03G33790 OBART03G33800 OBART03G33840 OBART03G33860
OBART03G33980 OBART03G33990 OBART03G34000 OBART03G34010 OBART03G34020 OBART03G34090 OBART03G34170 OBART03G34200 OBART03G34210 OBART03G34230 OBART03G34300 OBART03G34310 OBART03G34320 OBART03G34330 OBART03G34370 OBART03G34410 OBART03G34450 OBART03G34460 OBART03G34550 OBART03G34640 OBART03G34660 OBART03G34670 OBART03G34680 OBART03G34710 OBART03G34720
OBART03G34810 OBART03G34820 OBART03G34840 OBART03G34870 OBART03G34940 OBART03G34950 OBART03G34960 OBART03G34990 OBART03G35010 OBART03G35020 OBART03G35030 OBART03G35040 OBART03G35080 OBART03G35150 OBART03G35270 OBART03G35280 OBART03G35310 OBART03G35450 OBART03G35490 OBART03G35500 OBART03G35530 OBART03G35560 OBART03G35700 OBART03G35720 OBART03G35790
OBART03G35810 OBART03G35860 OBART03G35880 OBART03G35890 OBART03G35900 OBART03G35950 OBART03G35980 OBART03G35990 OBART03G36070 OBART03G36080 OBART03G36130 OBART03G36230 OBART03G36250 OBART03G36260 OBART03G36270 OBART03G36430 OBART03G36440 OBART03G36460 OBART03G36470 OBART03G36490 OBART03G36500 OBART03G36530 OBART03G36560 OBART03G36580 OBART03G36590
OBART03G36650 OBART03G36660 OBART03G36670 OBART03G36680 OBART03G36690 OBART03G36700 OBART03G36730 OBART03G36760 OBART03G36790 OBART03G36890 OBART03G36920 OBART03G36950 OBART03G36990 OBART03G37000 OBART03G37020 OBART03G37060 OBART03G37120 OBART03G37160 OBART03G37180 OBART03G37190 OBART03G37210 OBART03G37240 OBART03G37270 OBART03G37340 OBART03G37350
OBART03G37370 OBART03G37390 OBART03G37480 OBART03G37490 OBART03G37590 OBART03G37660 OBART03G37670 OBART03G37680 OBART03G37690 OBART03G37730 OBART03G37740 OBART03G37770 OBART03G37830 OBART03G37900 OBART03G37910 OBART03G37930 OBART03G37940 OBART03G37970 OBART03G38000 OBART03G38030 OBART03G38040 OBART03G38140 OBART03G38150 OBART03G38170 OBART03G38230
OBART03G38240 OBART03G38320 OBART03G38340 OBART03G38350 OBART03G38390 OBART03G38400 OBART03G38460 OBART03G38470 OBART03G38490 OBART03G38500 OBART03G38510 OBART03G38520 OBART03G38550 OBART03G38710 OBART03G38760 OBART03G38840 OBART03G38860 OBART03G38890 OBART03G38910 OBART03G38940 OBART03G38980 OBART03G39050 OBART03G39100 OBART03G39180 OBART03G39200
OBART03G39230 OBART03G39280 OBART03G39320 OBART03G39350 OBART03G39360 OBART03G39370 OBART03G39490 OBART03G39550 OBART03G39590 OBART03G39600 OBART03G39630 OBART03G39640 OBART03G39670 OBART03G39680 OBART03G39700 OBART03G39720 OBART03G39730 OBART03G39810 OBART03G39840 OBART03G39900 OBART03G39930 OBART03G39940 OBART03G39980 OBART03G40000 OBART03G40090
OBART03G40130 OBART03G40140 OBART03G40150 OBART03G40160 OBART03G40180 OBART03G40190 OBART03G40200 OBART03G40220 OBART03G40230 OBART03G40240 OBART03G40380 OBART03G40420 OBART03G40430 OBART03G40480 OBART03G40540 OBART03G40680 OBART03G40690 OBART03G40700 OBART03G40740 OBART03G40750 OBART03G40780 OBART03G40790 OBART03G40830 OBART03G40870 OBART03G40890
OBART03G40930 OBART03G41050 OBART03G41100 OBART03G41110 OBART03G41120 OBART03G41130 OBART03G41140 OBART03G41150 OBART03G41190 OBART03G41250 OBART03G41260 OBART03G41380 OBART03G41390 OBART03G41450 OBART03G41550 OBART03G41570 OBART03G41590 OBART03G41610 OBART03G41620 OBART03G41660 OBART03G41700 OBART03G41710 OBART03G41730 OBART03G41740 OBART04G00080
OBART04G00130 OBART04G00140 OBART04G00200 OBART04G00230 OBART04G00260 OBART04G00300 OBART04G00430 OBART04G00440 OBART04G00520 OBART04G00530 OBART04G00540 OBART04G00550 OBART04G00580 OBART04G00620 OBART04G00730 OBART04G00770 OBART04G00790 OBART04G00860 OBART04G00870 OBART04G00930 OBART04G00950 OBART04G00980 OBART04G01080 OBART04G01090 OBART04G01190
OBART04G01290 OBART04G01330 OBART04G01350 OBART04G01360 OBART04G01380 OBART04G01550 OBART04G01560 OBART04G01880 OBART04G01940 OBART04G02100 OBART04G02180 OBART04G02280 OBART04G02320 OBART04G02350 OBART04G02400 OBART04G02410 OBART04G02480 OBART04G02540 OBART04G02560 OBART04G02570 OBART04G02580 OBART04G02610 OBART04G02690 OBART04G02710 OBART04G02750
OBART04G02780 OBART04G02810 OBART04G02830 OBART04G02930 OBART04G02970 OBART04G02980 OBART04G03010 OBART04G03080 OBART04G03160 OBART04G03210 OBART04G03220 OBART04G03340 OBART04G03350 OBART04G03410 OBART04G03490 OBART04G03650 OBART04G03660 OBART04G03750 OBART04G03950 OBART04G03960 OBART04G03980 OBART04G04060 OBART04G04070 OBART04G04100 OBART04G04110
OBART04G04170 OBART04G04200 OBART04G04250 OBART04G04330 OBART04G04460 OBART04G04550 OBART04G04560 OBART04G04590 OBART04G04620 OBART04G04720 OBART04G04750 OBART04G04760 OBART04G04770 OBART04G04790 OBART04G04820 OBART04G04840 OBART04G04930 OBART04G04990 OBART04G05030 OBART04G05180 OBART04G05190 OBART04G05210 OBART04G05250 OBART04G05260 OBART04G05310
OBART04G05340 OBART04G05380 OBART04G05410 OBART04G05440 OBART04G05500 OBART04G05520 OBART04G05550 OBART04G05680 OBART04G05730 OBART04G05740 OBART04G05760 OBART04G05820 OBART04G05930 OBART04G05940 OBART04G05960 OBART04G06010 OBART04G06050 OBART04G06060 OBART04G06090 OBART04G06100 OBART04G06160 OBART04G06240 OBART04G06250 OBART04G06300 OBART04G06320
OBART04G06330 OBART04G06380 OBART04G06440 OBART04G06460 OBART04G06530 OBART04G06560 OBART04G06830 OBART04G06870 OBART04G06890 OBART04G06930 OBART04G07010 OBART04G07030 OBART04G07100 OBART04G07110 OBART04G07130 OBART04G07150 OBART04G07170 OBART04G07190 OBART04G07200 OBART04G07280 OBART04G07490 OBART04G07540 OBART04G07560 OBART04G07570 OBART04G07590
OBART04G07700 OBART04G07800 OBART04G07840 OBART04G07880 OBART04G07890 OBART04G07900 OBART04G07960 OBART04G08180 OBART04G08190 OBART04G08200 OBART04G08210 OBART04G08250 OBART04G08270 OBART04G08310 OBART04G08350 OBART04G08420 OBART04G08430 OBART04G08480 OBART04G08490 OBART04G08510 OBART04G08520 OBART04G08530 OBART04G08550 OBART04G08560 OBART04G08570
OBART04G08580 OBART04G08600 OBART04G08640 OBART04G08650 OBART04G08690 OBART04G08730 OBART04G08820 OBART04G09120 OBART04G09200 OBART04G09260 OBART04G09590 OBART04G09640 OBART04G09670 OBART04G09680 OBART04G09730 OBART04G09850 OBART04G09880 OBART04G10060 OBART04G10090 OBART04G10100 OBART04G10120 OBART04G10130 OBART04G10150 OBART04G10160 OBART04G10180
OBART04G10210 OBART04G10230 OBART04G10240 OBART04G10260 OBART04G10270 OBART04G10300 OBART04G10360 OBART04G10420 OBART04G10520 OBART04G10550 OBART04G10560 OBART04G10570 OBART04G10620 OBART04G10630 OBART04G10690 OBART04G10760 OBART04G10780 OBART04G10810 OBART04G10820 OBART04G10850 OBART04G10870 OBART04G10950 OBART04G10970 OBART04G11070 OBART04G11170
OBART04G11210 OBART04G11300 OBART04G11330 OBART04G11400 OBART04G11490 OBART04G11510 OBART04G11550 OBART04G11600 OBART04G11650 OBART04G11690 OBART04G11700 OBART04G11710 OBART04G11780 OBART04G11790 OBART04G11810 OBART04G11880 OBART04G11890 OBART04G11940 OBART04G11990 OBART04G12070 OBART04G12090 OBART04G12140 OBART04G12150 OBART04G12180 OBART04G12190
OBART04G12230 OBART04G12240 OBART04G12250 OBART04G12270 OBART04G12320 OBART04G12360 OBART04G12410 OBART04G12450 OBART04G12480 OBART04G12500 OBART04G12530 OBART04G12600 OBART04G12630 OBART04G12670 OBART04G12710 OBART04G12770 OBART04G12810 OBART04G12820 OBART04G12860 OBART04G12930 OBART04G12990 OBART04G13000 OBART04G13010 OBART04G13020 OBART04G13060
OBART04G13090 OBART04G13140 OBART04G13180 OBART04G13190 OBART04G13200 OBART04G13280 OBART04G13330 OBART04G13340 OBART04G13360 OBART04G13380 OBART04G13390 OBART04G13400 OBART04G13420 OBART04G13450 OBART04G13480 OBART04G13540 OBART04G13560 OBART04G13600 OBART04G13610 OBART04G13620 OBART04G13630 OBART04G13670 OBART04G13710 OBART04G13740 OBART04G13810
OBART04G13820 OBART04G13840 OBART04G13890 OBART04G13930 OBART04G13960 OBART04G13980 OBART04G14000 OBART04G14050 OBART04G14060 OBART04G14210 OBART04G14250 OBART04G14320 OBART04G14350 OBART04G14440 OBART04G14480 OBART04G14520 OBART04G14600 OBART04G14620 OBART04G14760 OBART04G14790 OBART04G14800 OBART04G14810 OBART04G14860 OBART04G14880 OBART04G14890
OBART04G14900 OBART04G15160 OBART04G15170 OBART04G15190 OBART04G15200 OBART04G15290 OBART04G15340 OBART04G15390 OBART04G15460 OBART04G15480 OBART04G15510 OBART04G15620 OBART04G15680 OBART04G15770 OBART04G15790 OBART04G15800 OBART04G15810 OBART04G15820 OBART04G15830 OBART04G15860 OBART04G15990 OBART04G16000 OBART04G16010 OBART04G16020 OBART04G16060
OBART04G16100 OBART04G16120 OBART04G16130 OBART04G16140 OBART04G16170 OBART04G16180 OBART04G16190 OBART04G16210 OBART04G16220 OBART04G16230 OBART04G16250 OBART04G16270 OBART04G16280 OBART04G16340 OBART04G16350 OBART04G16360 OBART04G16370 OBART04G16410 OBART04G16460 OBART04G16480 OBART04G16490 OBART04G16560 OBART04G16580 OBART04G16590 OBART04G16740
OBART04G16750 OBART04G16850 OBART04G16860 OBART04G16870 OBART04G16940 OBART04G16980 OBART04G16990 OBART04G17300 OBART04G17430 OBART04G17440 OBART04G17500 OBART04G17560 OBART04G17570 OBART04G17630 OBART04G17680 OBART04G17780 OBART04G17800 OBART04G17870 OBART04G17910 OBART04G17940 OBART04G17950 OBART04G17970 OBART04G17990 OBART04G18100 OBART04G18110
OBART04G18150 OBART04G18200 OBART04G18250 OBART04G18270 OBART04G18340 OBART04G18350 OBART04G18380 OBART04G18390 OBART04G18410 OBART04G18430 OBART04G18460 OBART04G18490 OBART04G18550 OBART04G18560 OBART04G18570 OBART04G18580 OBART04G18680 OBART04G18690 OBART04G18780 OBART04G18790 OBART04G18820 OBART04G18830 OBART04G18840 OBART04G18870 OBART04G18940
OBART04G18950 OBART04G18960 OBART04G18990 OBART04G19040 OBART04G19130 OBART04G19150 OBART04G19200 OBART04G19320 OBART04G19380 OBART04G19390 OBART04G19430 OBART04G19480 OBART04G19490 OBART04G19500 OBART04G19560 OBART04G19570 OBART04G19590 OBART04G19610 OBART04G19970 OBART04G20080 OBART04G20140 OBART04G20170 OBART04G20210 OBART04G20290 OBART04G20360
OBART04G20400 OBART04G20440 OBART04G20510 OBART04G20540 OBART04G20580 OBART04G20620 OBART04G20660 OBART04G20720 OBART04G20770 OBART04G20780 OBART04G20790 OBART04G20840 OBART04G20860 OBART04G20960 OBART04G21070 OBART04G21100 OBART04G21130 OBART04G21150 OBART04G21160 OBART04G21290 OBART04G21400 OBART04G21410 OBART04G21450 OBART04G21500 OBART04G21540
OBART04G21560 OBART04G21600 OBART04G21640 OBART04G21700 OBART04G21740 OBART04G21780 OBART04G21790 OBART04G21980 OBART04G22000 OBART04G22030 OBART04G22070 OBART04G22090 OBART04G22200 OBART04G22210 OBART04G22340 OBART04G22390 OBART04G22570 OBART04G22660 OBART04G22670 OBART04G22690 OBART04G22710 OBART04G22730 OBART04G22760 OBART04G22880 OBART04G22940
OBART04G23040 OBART04G23090 OBART04G23110 OBART04G23120 OBART04G23150 OBART04G23300 OBART04G23330 OBART04G23410 OBART04G23440 OBART04G23490 OBART04G23550 OBART04G23580 OBART04G23590 OBART04G23640 OBART04G23660 OBART04G23680 OBART04G23740 OBART04G23770 OBART04G23790 OBART04G23940 OBART04G23980 OBART04G24020 OBART04G24080 OBART04G24140 OBART04G24190
OBART04G24200 OBART04G24310 OBART04G24350 OBART04G24370 OBART04G24410 OBART04G24420 OBART04G24470 OBART04G24480 OBART04G24500 OBART04G24530 OBART04G24540 OBART04G24680 OBART04G24700 OBART04G24730 OBART04G24750 OBART04G24760 OBART04G24770 OBART04G24780 OBART04G24790 OBART04G24830 OBART04G24870 OBART04G24890 OBART04G24970 OBART04G25030 OBART04G25040
OBART04G25100 OBART04G25110 OBART04G25210 OBART04G25250 OBART04G25260 OBART04G25300 OBART04G25360 OBART04G25370 OBART04G25480 OBART04G25570 OBART04G25620 OBART04G25640 OBART04G25720 OBART04G25730 OBART04G25750 OBART04G25790 OBART04G25800 OBART04G25820 OBART04G25850 OBART04G25890 OBART04G25920 OBART04G25990 OBART04G26030 OBART04G26150 OBART04G26320
OBART04G26330 OBART04G26340 OBART04G26400 OBART04G26450 OBART04G26480 OBART04G26490 OBART04G26510 OBART04G26580 OBART04G26650 OBART04G26680 OBART04G26700 OBART04G26850 OBART04G26900 OBART04G26920 OBART04G27000 OBART04G27030 OBART04G27040 OBART04G27090 OBART04G27170 OBART04G27220 OBART04G27250 OBART04G27260 OBART04G27280 OBART04G27360 OBART04G27370
OBART04G27390 OBART04G27410 OBART04G27450 OBART04G27470 OBART04G27480 OBART04G27520 OBART04G27530 OBART04G27570 OBART04G27620 OBART04G27650 OBART04G27680 OBART04G27690 OBART04G27740 OBART04G27750 OBART04G27760 OBART04G27780 OBART04G27830 OBART04G27860 OBART04G27870 OBART04G27880 OBART04G27940 OBART04G28040 OBART04G28050 OBART04G28100 OBART04G28130
OBART04G28170 OBART04G28240 OBART04G28250 OBART04G28260 OBART04G28270 OBART04G28290 OBART04G28300 OBART04G28340 OBART04G28370 OBART04G28380 OBART04G28390 OBART04G28420 OBART04G28450 OBART04G28490 OBART04G28510 OBART04G28580 OBART04G28760 OBART04G28790 OBART04G28810 OBART04G28890 OBART04G28910 OBART04G28920 OBART04G28960 OBART04G28980 OBART04G29050
OBART04G29060 OBART04G29100 OBART04G29120 OBART04G29260 OBART04G29270 OBART04G29280 OBART04G29310 OBART04G29330 OBART04G29340 OBART04G29400 OBART04G29460 OBART04G29470 OBART04G29520 OBART04G29530 OBART04G29560 OBART04G29570 OBART04G29580 OBART04G29600 OBART04G29620 OBART04G29670 OBART04G29680 OBART04G29700 OBART04G29730 OBART04G29740 OBART04G29780
OBART04G29820 OBART04G29850 OBART04G29880 OBART04G29890 OBART04G29910 OBART04G29930 OBART04G29950 OBART04G29960 OBART04G30020 OBART04G30040 OBART04G30060 OBART04G30100 OBART04G30130 OBART04G30190 OBART04G30200 OBART04G30230 OBART04G30340 OBART04G30350 OBART04G30360 OBART04G30370 OBART04G30380 OBART04G30410 OBART04G30560 OBART04G30590 OBART04G30600
OBART04G30630 OBART04G30640 OBART04G30660 OBART04G30700 OBART04G30770 OBART04G30780 OBART04G30820 OBART04G30880 OBART05G00050 OBART05G00170 OBART05G00250 OBART05G00340 OBART05G00610 OBART05G00640 OBART05G00690 OBART05G00710 OBART05G00720 OBART05G00780 OBART05G00820 OBART05G00840 OBART05G00870 OBART05G00890 OBART05G00960 OBART05G00990 OBART05G01010
OBART05G01020 OBART05G01060 OBART05G01070 OBART05G01080 OBART05G01150 OBART05G01180 OBART05G01190 OBART05G01230 OBART05G01250 OBART05G01270 OBART05G01290 OBART05G01320 OBART05G01330 OBART05G01350 OBART05G01440 OBART05G01450 OBART05G01490 OBART05G01510 OBART05G01550 OBART05G01560 OBART05G01570 OBART05G01620 OBART05G01630 OBART05G01640 OBART05G01790
OBART05G01850 OBART05G01880 OBART05G01890 OBART05G01950 OBART05G01960 OBART05G02050 OBART05G02070 OBART05G02210 OBART05G02280 OBART05G02380 OBART05G02410 OBART05G02500 OBART05G02590 OBART05G02670 OBART05G02700 OBART05G02710 OBART05G02720 OBART05G02740 OBART05G02790 OBART05G02800 OBART05G02830 OBART05G02840 OBART05G02890 OBART05G02920 OBART05G02930
OBART05G02970 OBART05G02980 OBART05G02990 OBART05G03000 OBART05G03020 OBART05G03050 OBART05G03100 OBART05G03130 OBART05G03170 OBART05G03180 OBART05G03190 OBART05G03220 OBART05G03350 OBART05G03400 OBART05G03450 OBART05G03480 OBART05G03530 OBART05G03540 OBART05G03580 OBART05G03590 OBART05G03630 OBART05G03650 OBART05G03660 OBART05G03710 OBART05G03730
OBART05G03790 OBART05G03800 OBART05G03810 OBART05G03840 OBART05G03920 OBART05G03970 OBART05G03990 OBART05G04000 OBART05G04040 OBART05G04050 OBART05G04060 OBART05G04090 OBART05G04100 OBART05G04130 OBART05G04180 OBART05G04210 OBART05G04360 OBART05G04370 OBART05G04390 OBART05G04420 OBART05G04460 OBART05G04510 OBART05G04520 OBART05G04550 OBART05G04560
OBART05G04570 OBART05G04580 OBART05G04600 OBART05G04700 OBART05G04770 OBART05G04790 OBART05G04860 OBART05G04900 OBART05G04910 OBART05G04920 OBART05G05010 OBART05G05100 OBART05G05110 OBART05G05130 OBART05G05140 OBART05G05150 OBART05G05170 OBART05G05180 OBART05G05280 OBART05G05290 OBART05G05300 OBART05G05340 OBART05G05350 OBART05G05380 OBART05G05400
OBART05G05410 OBART05G05420 OBART05G05480 OBART05G05500 OBART05G05530 OBART05G05610 OBART05G05620 OBART05G05650 OBART05G05740 OBART05G05850 OBART05G05890 OBART05G05900 OBART05G05910 OBART05G05970 OBART05G06020 OBART05G06040 OBART05G06250 OBART05G06260 OBART05G06360 OBART05G06370 OBART05G06380 OBART05G06390 OBART05G06400 OBART05G06410 OBART05G06420
OBART05G06500 OBART05G06510 OBART05G06560 OBART05G06690 OBART05G06730 OBART05G06820 OBART05G06840 OBART05G06940 OBART05G06960 OBART05G07030 OBART05G07080 OBART05G07240 OBART05G07250 OBART05G07470 OBART05G07540 OBART05G07600 OBART05G07610 OBART05G07640 OBART05G07650 OBART05G07660 OBART05G07710 OBART05G07720 OBART05G07840 OBART05G07910 OBART05G07930
OBART05G07940 OBART05G07990 OBART05G08090 OBART05G08110 OBART05G08180 OBART05G08220 OBART05G08240 OBART05G08290 OBART05G08320 OBART05G08330 OBART05G08420 OBART05G08470 OBART05G08510 OBART05G08580 OBART05G08590 OBART05G08630 OBART05G08690 OBART05G08750 OBART05G08780 OBART05G08830 OBART05G08870 OBART05G09010 OBART05G09050 OBART05G09070 OBART05G09430
OBART05G09450 OBART05G09460 OBART05G09490 OBART05G09550 OBART05G09710 OBART05G09870 OBART05G09880 OBART05G09910 OBART05G09970 OBART05G09990 OBART05G10000 OBART05G10070 OBART05G10110 OBART05G10160 OBART05G10360 OBART05G10510 OBART05G10530 OBART05G10540 OBART05G10690 OBART05G10720 OBART05G10730 OBART05G10740 OBART05G10810 OBART05G10820 OBART05G10840
OBART05G10920 OBART05G10940 OBART05G11010 OBART05G11130 OBART05G11160 OBART05G11300 OBART05G11380 OBART05G11410 OBART05G11420 OBART05G11430 OBART05G11490 OBART05G11500 OBART05G11540 OBART05G11550 OBART05G11610 OBART05G11680 OBART05G11710 OBART05G11720 OBART05G11800 OBART05G11900 OBART05G11930 OBART05G11950 OBART05G11960 OBART05G12010 OBART05G12210
OBART05G12320 OBART05G12330 OBART05G12360 OBART05G12390 OBART05G12420 OBART05G12480 OBART05G12520 OBART05G12540 OBART05G12570 OBART05G12750 OBART05G12850 OBART05G12860 OBART05G12890 OBART05G12900 OBART05G12930 OBART05G12950 OBART05G12970 OBART05G13000 OBART05G13070 OBART05G13080 OBART05G13090 OBART05G13110 OBART05G13120 OBART05G13180 OBART05G13190
OBART05G13250 OBART05G13270 OBART05G13310 OBART05G13320 OBART05G13330 OBART05G13370 OBART05G13390 OBART05G13410 OBART05G13440 OBART05G13450 OBART05G13490 OBART05G13550 OBART05G13560 OBART05G13650 OBART05G13670 OBART05G13680 OBART05G13700 OBART05G13750 OBART05G13790 OBART05G13800 OBART05G13830 OBART05G13950 OBART05G14010 OBART05G14040 OBART05G14100
OBART05G14140 OBART05G14150 OBART05G14170 OBART05G14200 OBART05G14210 OBART05G14220 OBART05G14280 OBART05G14460 OBART05G14500 OBART05G14510 OBART05G14520 OBART05G14560 OBART05G14570 OBART05G14620 OBART05G14630 OBART05G14710 OBART05G14880 OBART05G14980 OBART05G15030 OBART05G15070 OBART05G15080 OBART05G15090 OBART05G15110 OBART05G15260 OBART05G15290
OBART05G15350 OBART05G15390 OBART05G15470 OBART05G15490 OBART05G15520 OBART05G15540 OBART05G15550 OBART05G15630 OBART05G15670 OBART05G15720 OBART05G15780 OBART05G15790 OBART05G15830 OBART05G15860 OBART05G15870 OBART05G15880 OBART05G15900 OBART05G15920 OBART05G15930 OBART05G15960 OBART05G16050 OBART05G16060 OBART05G16090 OBART05G16100 OBART05G16130
OBART05G16150 OBART05G16160 OBART05G16240 OBART05G16260 OBART05G16360 OBART05G16420 OBART05G16470 OBART05G16480 OBART05G16490 OBART05G16520 OBART05G16570 OBART05G16610 OBART05G16620 OBART05G16630 OBART05G16680 OBART05G16760 OBART05G16770 OBART05G16780 OBART05G16790 OBART05G16810 OBART05G16890 OBART05G16910 OBART05G16940 OBART05G16980 OBART05G17000
